Phytohormone action > ethylene
Gossypium hirsutum, MapMan bin assignment (PLAZA 5.0)

Identifier: 11.5
Parent bin: Phytohormone action
Child terms with annotated genes: Phytohormone action > ethylene > biosynthesis (60); Phytohormone action > ethylene > perception and signal transduction (94)

Phytohormone action > ethylene > biosynthesis (60):
- Gohir.A10G088900
- Gohir.D08G080800
- Gohir.D07G194300
- Gohir.D11G159500
- Gohir.A07G187400
- Gohir.A07G010400
- Gohir.D03G078200
- Gohir.D03G031400
- Gohir.A05G173900
- Gohir.A11G092100
- Gohir.D02G078600
- Gohir.D05G176900
- Gohir.D11G096900
- Gohir.A11G152600
- Gohir.D10G099100
- Gohir.A11G023000
- Gohir.D12G110300
- Gohir.D02G078400
- Gohir.D12G233800
- Gohir.D11G022600
- Gohir.A02G105600
- Gohir.A08G114500
- Gohir.A05G028700
- Gohir.A08G064200
- Gohir.A07G084100
- Gohir.D03G069001
- Gohir.A02G110200
- Gohir.D05G216000
- Gohir.D07G090100
- Gohir.A02G071400
- Gohir.D11G046240
- Gohir.A12G233600
- Gohir.D07G010700
- Gohir.A11G125300
- Gohir.A03G027500
- Gohir.A06G152100
- Gohir.A07G084000
- Gohir.A13G233700
- Gohir.D08G060200
- Gohir.D08G134700
- Gohir.D01G218800
- Gohir.D13G239300
- Gohir.A11G211400
- Gohir.A07G010000
- Gohir.A08G050300
- Gohir.A07G083900
- Gohir.A05G263600
- Gohir.A02G148900
- Gohir.D08G219300
- Gohir.A01G228900
- Gohir.D07G090200
- Gohir.D11G211700
- Gohir.A02G071300
- Gohir.D03G141200
- Gohir.A12G107000
- Gohir.D05G030300
- Gohir.A11G049000
- Gohir.D05G265900
- Gohir.D07G010300
- Gohir.D11G130600

Phytohormone action > ethylene > perception and signal transduction (94):
Gohir.A01G139900 Gohir.D05G179200 Gohir.D09G094300 Gohir.D04G087100 Gohir.D05G198500 Gohir.D08G269400 Gohir.D05G057000 Gohir.D11G117900 Gohir.D07G040300 Gohir.D11G343600 Gohir.A03G034800 Gohir.A04G047100 Gohir.D07G032000 Gohir.A05G288000 Gohir.A05G015800 Gohir.A13G004500 Gohir.A13G230100 Gohir.A05G345884 Gohir.D12G132000 Gohir.D07G022300 Gohir.D13G004200 Gohir.A05G195300 Gohir.A08G248400 Gohir.A05G399900 Gohir.A05G101500
Gohir.A06G010900 Gohir.D06G008300 Gohir.D09G114800 Gohir.A09G224400 Gohir.D10G193600 Gohir.D02G043500 Gohir.A13G079200 Gohir.A04G066300 Gohir.A04G073500 Gohir.D05G008000 Gohir.A05G054000 Gohir.A11G251000 Gohir.D06G112800 Gohir.A09G118000 Gohir.A09G149000 Gohir.A11G324380 Gohir.A01G041500 Gohir.D03G042800 Gohir.A08G238500 Gohir.A10G186700 Gohir.D08G213800 Gohir.A07G022108 Gohir.D11G261500 Gohir.D09G137700 Gohir.D12G083502
Gohir.A11G112900 Gohir.D13G235600 Gohir.D07G172550 Gohir.A05G176300 Gohir.D08G037301 Gohir.D11G186800 Gohir.D11G322850 Gohir.D09G226200 Gohir.D05G016900 Gohir.A03G034900 Gohir.D03G133500 Gohir.A05G067450 Gohir.A11G179100 Gohir.D13G189400 Gohir.A12G128400 Gohir.D10G091100 Gohir.D11G322800 Gohir.A06G108800 Gohir.D05G289200 Gohir.D05G333100 Gohir.A02G131400 Gohir.D05G101300 Gohir.D13G219400 Gohir.A13G215700 Gohir.D04G112300
Gohir.A02G037000 Gohir.D01G028800 Gohir.D09G144900 Gohir.D06G100000 Gohir.A05G007100 Gohir.A13G000875 Gohir.D05G070400 Gohir.D04G104400 Gohir.A13G181600 Gohir.A08G196600 Gohir.A09G135600 Gohir.D13G095400 Gohir.A07G027900 Gohir.D01G129100 Gohir.A07G036300 Gohir.A10G097100 Gohir.A05G067500 Gohir.A06G098214 Gohir.D08G259200
